A KEGG organism pathway
Organism: Branchiostoma belcheri (Belcher's lancelet) (Eukaryotes > Animals > other Chordates > Cephalochordates)
Derived from the reference map by orthology, which does not show that the pathway is active here.

## Genes
  109485495: large subunit ribosomal protein L1 [K02863]
  109487058: large subunit ribosomal protein L10 [K02864]
  109476552: large subunit ribosomal protein L10Ae [K02865]
  109485490: large subunit ribosomal protein L10e [K02866]
  109472199: large subunit ribosomal protein L11 [K02867]
  109479528: large subunit ribosomal protein L11e [K02868]
  109462607: large subunit ribosomal protein L12e [K02870]
  109480996: large subunit ribosomal protein L13 [K02871]
  109469304: large subunit ribosomal protein L13Ae [K02872]
  109483266: large subunit ribosomal protein L13e [K02873]
  109470979: large subunit ribosomal protein L14 [K02874]
  109473574: large subunit ribosomal protein L14e [K02875]
  109483094: large subunit ribosomal protein L15 [K02876]
  109465335: large subunit ribosomal protein L15e [K02877]
  109467089: large subunit ribosomal protein L16 [K02878]
  109486579: large subunit ribosomal protein L17 [K02879]
  109466299: large subunit ribosomal protein L17e [K02880]
  109461720: large subunit ribosomal protein L18 [K02881]
  109472627: large subunit ribosomal protein L18Ae [K02882]
  109472610: 60S ribosomal protein L18-like [K02883]
  109472506: large subunit ribosomal protein L19 [K02884]
  109473067: large subunit ribosomal protein L19e [K02885]
  109477228: large subunit ribosomal protein L2 [K02886]
  109484214: large subunit ribosomal protein L20 [K02887]
  109473646: large subunit ribosomal protein L21 [K02888]
  109487745: large subunit ribosomal protein L21e [K02889]
  109470632: large subunit ribosomal protein L22 [K02890]
  109479964: large subunit ribosomal protein L22e [K02891]
  109463561: large subunit ribosomal protein L23 [K02892]
  109464465: large subunit ribosomal protein L23Ae [K02893]
  109474198: large subunit ribosomal protein L23e [K02894]
  109469784: large subunit ribosomal protein L24 [K02895]
  109470767: probable ribosome biogenesis protein RLP24 [K02896]
  109488079: 60S ribosomal protein L24 [K02896]
  109471555: large subunit ribosomal protein L26e [K02898]
  109483958: large subunit ribosomal protein L27 [K02899]
  109486965: large subunit ribosomal protein L27Ae [K02900]
  109474622: large subunit ribosomal protein L27e [K02901]
  109470665: large subunit ribosomal protein L28 [K02902]
  109466004: large subunit ribosomal protein L28e [K02903]
  109477295: large subunit ribosomal protein L29e [K02905]
  109473526: large subunit ribosomal protein L3 [K02906]
  109487651: large subunit ribosomal protein L30 [K02907]
  109473078: large subunit ribosomal protein L30e [K02908]
  109468053: large subunit ribosomal protein L31e [K02910]
  109475801: large subunit ribosomal protein L32 [K02911]
  109469475: large subunit ribosomal protein L32e [K02912]
  109485382: large subunit ribosomal protein L34e [K02915]
  109462962: large subunit ribosomal protein L35 [K02916]
  109477870: large subunit ribosomal protein L35Ae [K02917]
  109482334: large subunit ribosomal protein L35e [K02918]
  109470007: large subunit ribosomal protein L36e [K02920]
  109478026: large subunit ribosomal protein L37Ae [K02921]
  109476091: large subunit ribosomal protein L37e [K02922]
  109485202: large subunit ribosomal protein L3e [K02925]
  109474860: large subunit ribosomal protein L4 [K02926]
  109470688: ubiquitin-60S ribosomal protein L40 [K02927]
  109462849: large subunit ribosomal protein L44e [K02929]
  109468854: large subunit ribosomal protein L4e [K02930]
  109482510: large subunit ribosomal protein L5e [K02932]
  109487164: large subunit ribosomal protein L6e [K02934]
  109463319: large subunit ribosomal protein L7/L12 [K02935]
  109465913: large subunit ribosomal protein L7Ae [K02936]
  109483142: large subunit ribosomal protein L7e [K02937]
  109485066: large subunit ribosomal protein L8e [K02938]
  109478227: large subunit ribosomal protein L9 [K02939]
  109467932: large subunit ribosomal protein L9e [K02940]
  109468739: large subunit ribosomal protein LP0 [K02941]
  109477887: large subunit ribosomal protein LP1 [K02942]
  109467891: large subunit ribosomal protein LP2 [K02943]
  109472301: small subunit ribosomal protein S10 [K02946]
  109475620: small subunit ribosomal protein S10e [K02947]
  109463130: small subunit ribosomal protein S11 [K02948]
  109472376: small subunit ribosomal protein S11e [K02949]
  109483815: small subunit ribosomal protein S12 [K02950]
  109475552: small subunit ribosomal protein S13e [K02953]
  109479531: small subunit ribosomal protein S14 [K02954]
  109481389: small subunit ribosomal protein S14e [K02955]
  109469293: small subunit ribosomal protein S15 [K02956]
  109481573: small subunit ribosomal protein S15Ae [K02957]
  109478598: small subunit ribosomal protein S15e [K02958]
  109463279: small subunit ribosomal protein S16 [K02959]
  109482947: small subunit ribosomal protein S16e [K02960]
  109476366: small subunit ribosomal protein S17 [K02961]
  109466081: small subunit ribosomal protein S18e [K02964]
  109473687: small subunit ribosomal protein S19e [K02966]
  109484467: small subunit ribosomal protein S2 [K02967]
  109469864: small subunit ribosomal protein S20e [K02969]
  109466980: small subunit ribosomal protein S21e [K02971]
  109471286: small subunit ribosomal protein S23e [K02973]
  109466835: small subunit ribosomal protein S24e [K02974]
  109465293: small subunit ribosomal protein S26e [K02976]
  109474942: ubiquitin-40S ribosomal protein S27a [K02977]
  109468962: small subunit ribosomal protein S27e [K02978]
  109465456: small subunit ribosomal protein S28e [K02979]
  109485399: small subunit ribosomal protein S2e [K02981]
  109470335: ubiquitin-like protein FUBI [K02983]
  109468009: small subunit ribosomal protein S3Ae [K02984]
  109468015: small subunit ribosomal protein S3e [K02985]
  109487398: small subunit ribosomal protein S4e [K02987]
  109474990: small subunit ribosomal protein S5 [K02988]
  109484597: small subunit ribosomal protein S5e [K02989]
  109481172: small subunit ribosomal protein S6 [K02990]
  109480739: small subunit ribosomal protein S6e [K02991]
  109462828: small subunit ribosomal protein S7 [K02992]
  109480994: small subunit ribosomal protein S7e [K02993]
  109476276: small subunit ribosomal protein S8e [K02995]
  109462272: small subunit ribosomal protein S9 [K02996]
  109461538: small subunit ribosomal protein S9e [K02997]
  109485341: small subunit ribosomal protein SAe [K02998]
  109485462: guanine nucleotide-binding protein subunit beta-2-like 1 protein [K14753]
  109463317: peptidyl-tRNA hydrolase ICT1, mitochondrial-like [K15033; EC 3.1.1.29]
  109482484: small subunit ribosomal protein S18b, mitochondrial [K16174]
  109474045: aurora kinase A-interacting protein-like [K16830]
  109472728: small subunit ribosomal protein S22 [K17401]
  109463169: small subunit ribosomal protein S23 [K17402]
  109481385: small subunit ribosomal protein S24 [K17403]
  109468331: small subunit ribosomal protein S25 [K17404]
  109471536: small subunit ribosomal protein S26 [K17405]
  109483102: small subunit ribosomal protein S28 [K17407]
  109466017: small subunit ribosomal protein S29 [K17408]
  109463088: small subunit ribosomal protein S30 [K17409]
  109473237: small subunit ribosomal protein S31 [K17410]
  109466251: small subunit ribosomal protein S33 [K17411]
  109487162: small subunit ribosomal protein S34 [K17412]
  109462199: small subunit ribosomal protein S35 [K17413]
  109480806: small subunit ribosomal protein S36 [K17414]
  109463058: large subunit ribosomal protein L37 [K17418]
  109482141: large subunit ribosomal protein L38 [K17419]
  109463129: large subunit ribosomal protein L39 [K17420]
  109475009: large subunit ribosomal protein L41 [K17422]
  109479810: large subunit ribosomal protein L42 [K17423]
  109466713: large subunit ribosomal protein L43 [K17424]
  109470709: large subunit ribosomal protein L44 [K17425; EC 3.1.26.-]
  109464949: large subunit ribosomal protein L46 [K17427]
  109479869: large subunit ribosomal protein L47 [K17428]
  109474872: large subunit ribosomal protein L48 [K17429]
  109470334: large subunit ribosomal protein L49 [K17430]
  109468565: large subunit ribosomal protein L50 [K17431]
  109481870: large subunit ribosomal protein L51 [K17432]
  109473954: large subunit ribosomal protein L52 [K17433]
  109480773: large subunit ribosomal protein L54 [K17435]
  109474512: large subunit ribosomal protein L55 [K17436]
  109475481: pentatricopeptide repeat domain-containing protein 3 (small subunit ribosomal protein S39) [K17659]
  KEF91_r02 (64986186): mitochondrial 12S ribosomal RNA [K26191]
  KEF91_r01 (64986189): mitochondrial 16S ribosomal RNA [K26192]

This pathway is Ribosome - Branchiostoma belcheri (Belcher's lancelet).
KEGG pathway bbel03010
Class: Genetic Information Processing > Translation
